MapMan bin: Photosynthesis > photorespiration > aminotransferase activities > serine-glyoxylate transaminase
Species: Glycine max
Database: MapMan bin assignment (PLAZA 5.0)
Identifier: 1.3.3.2
Parent bin: Photosynthesis > photorespiration > aminotransferase activities

Genes assigned to this bin (2):
- LOC100786630 (serine--glyoxylate aminotransferase-like)
- LOC732565 (serine glyoxylate aminotransferase 3)
